3-deoxy-D-manno-octulosonate biosynthesis in Desulfurivibrio alkaliphilus AHT 2

Class: Carbohydrate biosynthesis. Proteins placed by automatic annotation (unreviewed entries).

Sub-pathway: 3-deoxy-D-manno-octulosonate from D-ribulose 5-phosphate
Step 2 of 3: 3-deoxy-8-phosphooctulonate synthase (EC 2.5.1.55). Genes: kdsA (DaAHT2_1326, D6Z396)
  D-arabinose 5-phosphate + phosphoenolpyruvate + H2O = 3-deoxy-alpha-D-manno-2-octulosonate-8-phosphate + phosphate [RHEA:14053]
